Clusters of the STRING functional association network
Organism: Oryza nivara

Mostly uncharacterized, incl. Domain in FBox and BRCT domain containing plant proteins, and ACT domain: A0A0E0FQ93, A0A0E0G7S9, A0A0E0G7T3, A0A0E0GHN6, A0A0E0GQB3, A0A0E0HLG9, A0A0E0HWU1, A0A0E0HWX1, A0A0E0HWZ1, A0A0E0I8C2, A0A0E0IPF8, A0A0E0IZG7, A0A0E0J552, A0A0E0J555, A0A0E0J751
Domain in FBox and BRCT domain containing plant proteins, and Protein of unknown function (DUF295): A0A0E0FQ93, A0A0E0G7T3, A0A0E0GQB3, A0A0E0IPF8, A0A0E0J555
Mixed, incl. F-box associated interaction domain, and F-box domain: A0A0E0G7S9, A0A0E0HWU1, A0A0E0HWX1, A0A0E0I8C2, A0A0E0J552, A0A0E0J751
Mixed, incl. Protein BPS1, chloroplastic, and This presumed domain is named after Emsy N Terminus (ENT). Emsy is a protein that is amplified in breast cancer and interacts with BRCA2. The N terminus of this protein is found to be similar to other vertebrate and plant proteins of unknown ...: A0A0E0FUQ2, A0A0E0G3H8, A0A0E0H6M3, A0A0E0H6Q7, A0A0E0HH79, A0A0E0HVQ8, A0A0E0HZ72, A0A0E0IFK8, A0A0E0IFK9, A0A0E0IQK0, A0A0E0IYD2, A0A0E0IYK9, A0A0E0JAV9, A0A0E0JB00
Mixed, incl. Protein BPS1, chloroplastic, and Plant protein of unknown function: A0A0E0FUQ2, A0A0E0H6M3, A0A0E0HVQ8, A0A0E0HZ72, A0A0E0IQK0
Mixed, incl. This presumed domain is named after Emsy N Terminus (ENT). Emsy is a protein that is amplified in breast cancer and interacts with BRCA2. The N terminus of this protein is found to be similar to other vertebrate and plant proteins of unknown ..., and Protein BPS1, chloroplastic: A0A0E0G3H8, A0A0E0H6Q7, A0A0E0HH79, A0A0E0IFK8, A0A0E0JAV9
Mixed, incl. Perinuclear endoplasmic reticulum, and Lysin motif: A0A0E0GGD1, A0A0E0GVP6, A0A0E0GYM1, A0A0E0H8I5, A0A0E0HDK4, A0A0E0HJJ2
Mixed, incl. Neprosin, and Dirigent-like protein: A0A0E0FHW7, A0A0E0FJN6, A0A0E0FKX2, A0A0E0FS45, A0A0E0FVE1, A0A0E0FYA8, A0A0E0GF39, A0A0E0GLR8, A0A0E0GXD9, A0A0E0GXX8, A0A0E0H444, A0A0E0H575, A0A0E0HCE1, A0A0E0HIZ9, A0A0E0HNS7, A0A0E0HP02, A0A0E0HT04, A0A0E0HU89, A0A0E0HUV7, A0A0E0HWE1, A0A0E0HZ25, A0A0E0HZL5, A0A0E0I0A4, A0A0E0I0M0, A0A0E0I4Y5, A0A0E0I6F7, A0A0E0IBW5, A0A0E0ICK5, A0A0E0ILN5, A0A0E0IRU4, A0A0E0IUF6, A0A0E0IZM5, A0A0E0J0I3, A0A0E0J3X7, A0A0E0J7N2, A0A0E0J9Z8, A0A0E0JCN6
Mixed, incl. Neprosin, and SMN complex: A0A0E0FHW7, A0A0E0FJN6, A0A0E0FKX2, A0A0E0FS45, A0A0E0FVE1, A0A0E0FYA8, A0A0E0H575, A0A0E0HCE1, A0A0E0HIZ9, A0A0E0HNS7, A0A0E0HP02, A0A0E0HT04, A0A0E0HU89, A0A0E0HUV7, A0A0E0HWE1, A0A0E0HZL5, A0A0E0I0A4, A0A0E0I0M0, A0A0E0I6F7, A0A0E0IBW5, A0A0E0ICK5, A0A0E0ILN5, A0A0E0IRU4, A0A0E0IUF6, A0A0E0J0I3, A0A0E0J7N2, A0A0E0JCN6
Mixed, incl. Neprosin, and SMN complex: A0A0E0FHW7, A0A0E0FKX2, A0A0E0FS45, A0A0E0FYA8, A0A0E0HCE1, A0A0E0HIZ9, A0A0E0HNS7, A0A0E0HP02, A0A0E0HT04, A0A0E0HU89, A0A0E0HUV7, A0A0E0HWE1, A0A0E0HZL5, A0A0E0I0A4, A0A0E0I0M0, A0A0E0IBW5, A0A0E0ICK5, A0A0E0ILN5, A0A0E0IRU4, A0A0E0IUF6, A0A0E0J0I3, A0A0E0JCN6
Mixed, incl. Neprosin, and Plant protein of unknown function (DUF936): A0A0E0FKX2, A0A0E0FS45, A0A0E0HCE1, A0A0E0HNS7, A0A0E0HP02, A0A0E0HT04, A0A0E0HU89, A0A0E0HZL5, A0A0E0I0A4, A0A0E0I0M0, A0A0E0ILN5, A0A0E0IRU4, A0A0E0J0I3
Mixed, incl. Plant protein of unknown function (DUF936), and Petal development: A0A0E0HNS7, A0A0E0HP02, A0A0E0HT04, A0A0E0HU89, A0A0E0I0A4, A0A0E0ILN5, A0A0E0J0I3
Mixed, incl. Neprosin, and Late embryogenesis abundant protein: A0A0E0FKX2, A0A0E0FS45, A0A0E0HCE1, A0A0E0HZL5, A0A0E0I0M0, A0A0E0IRU4
Mixed, incl. SMN complex, and AT4G37440-like: A0A0E0HWE1, A0A0E0IBW5, A0A0E0ICK5, A0A0E0IUF6, A0A0E0JCN6
Mixed, incl. Protein BREVIS RADIX-like, and FCS-Like Zinc finger 1/2/3: A0A0E0FJN6, A0A0E0FVE1, A0A0E0H575, A0A0E0I6F7, A0A0E0J7N2
Mixed, incl. Legume lectin, and Dirigent-like protein: A0A0E0GF39, A0A0E0GLR8, A0A0E0GXD9, A0A0E0GXX8, A0A0E0I4Y5, A0A0E0IZM5, A0A0E0J9Z8
Mixed, incl. NACHT domain, and ADP binding: A0A0E0FLP7, A0A0E0FUG5, A0A0E0G4X0, A0A0E0H1H3, A0A0E0HWF1, A0A0E0IAD3, A0A0E0INT0
Mixed, incl. Plant protein of unknown function (DUF936), and Twin-arginine translocation pathway, signal sequence: A0A0E0FLK2, A0A0E0FXH6, A0A0E0G9D2, A0A0E0GHR9, A0A0E0HDI0, A0A0E0JBM3
AAA domain, and Virus X resistance protein-like, coiled-coil domain: A0A0E0FJE6, A0A0E0FJX2, A0A0E0HN65, A0A0E0I7S2, A0A0E0IBG5, A0A0E0IHZ4, A0A0E0J4K4
Mostly uncharacterized, incl. LURP-one-related, and Tic22-like: A0A0E0FF69, A0A0E0FGQ3, A0A0E0FIG9, A0A0E0FIR3, A0A0E0FMC8, A0A0E0FP97, A0A0E0FPC7, A0A0E0FS01, A0A0E0FY08, A0A0E0FZR1, A0A0E0GH08, A0A0E0GND5, A0A0E0H0E6, A0A0E0H2Y0, A0A0E0H9S5, A0A0E0HCD2, A0A0E0HD82, A0A0E0HJ11, A0A0E0HMX7, A0A0E0HVQ9, A0A0E0I0T7, A0A0E0I9V5, A0A0E0IEE1, A0A0E0IF64, A0A0E0IIH5, A0A0E0IMC5, A0A0E0IRB3, A0A0E0IVK4, A0A0E0J289, A0A0E0J689
Mostly uncharacterized, incl. LURP-one-related, and Tic22-like: A0A0E0FF69, A0A0E0FGQ3, A0A0E0FIG9, A0A0E0FIR3, A0A0E0FMC8, A0A0E0FP97, A0A0E0GND5, A0A0E0H0E6, A0A0E0H9S5, A0A0E0HCD2, A0A0E0HMX7, A0A0E0I0T7, A0A0E0I9V5, A0A0E0IEE1, A0A0E0IMC5, A0A0E0IRB3, A0A0E0IVK4, A0A0E0J289, A0A0E0J689
Mixed, incl. Tic22-like, and 2-alkenal reductase [NAD(P)+] activity: A0A0E0FIG9, A0A0E0FIR3, A0A0E0GND5, A0A0E0H0E6, A0A0E0HMX7, A0A0E0IEE1, A0A0E0IMC5, A0A0E0IRB3, A0A0E0IVK4, A0A0E0J289
Mixed, incl. 2-alkenal reductase [NAD(P)+] activity, and Lysosome: A0A0E0GND5, A0A0E0H0E6, A0A0E0HMX7, A0A0E0IVK4, A0A0E0J289
DNA binding domain, and VQ motif-containing protein 8/17/18/20/21/25: A0A0E0FPQ9, A0A0E0FQN1, A0A0E0FV22, A0A0E0FV71, A0A0E0G4Q0, A0A0E0G9H1, A0A0E0GAP3, A0A0E0GAP4, A0A0E0GAQ3, A0A0E0GH01, A0A0E0GH02, A0A0E0GMY3, A0A0E0GU13, A0A0E0GU25, A0A0E0GUP5, A0A0E0GUZ9, A0A0E0H0L7, A0A0E0H206, A0A0E0H719, A0A0E0HBU6, A0A0E0HBU7, A0A0E0HC94, A0A0E0HD16, A0A0E0HFY7, A0A0E0HG09, A0A0E0HII3, A0A0E0HJB0, A0A0E0HT80, A0A0E0HWX5, A0A0E0HWX8, A0A0E0I2W7, A0A0E0I374, A0A0E0I694, A0A0E0I9K3, A0A0E0IBA4, A0A0E0IDU6, A0A0E0IFV3, A0A0E0IFY2, A0A0E0ILD6, A0A0E0ITS5, A0A0E0J1C4, A0A0E0J4Q6, A0A0E0JAV8, A0A0E0JB27
Mixed, incl. LURP-one-related, and Chromosome, centromeric region: A0A0E0FGQ3, A0A0E0FMC8, A0A0E0FP97, A0A0E0H9S5, A0A0E0HCD2, A0A0E0I0T7, A0A0E0I9V5
Mostly uncharacterized, incl. Phloem loading, and Domain of unknown function (DUF4408): A0A0E0FPC7, A0A0E0FS01, A0A0E0FY08, A0A0E0FZR1, A0A0E0GH08, A0A0E0H2Y0, A0A0E0HD82, A0A0E0HJ11, A0A0E0HVQ9, A0A0E0IF64, A0A0E0IIH5
VQ motif-containing protein 8/17/18/20/21/25, and DNA binding domain: A0A0E0FQN1, A0A0E0FV71, A0A0E0G4Q0, A0A0E0GAP3, A0A0E0GH01, A0A0E0GH02, A0A0E0GMY3, A0A0E0GU13, A0A0E0GU25, A0A0E0GUP5, A0A0E0GUZ9, A0A0E0H0L7, A0A0E0H206, A0A0E0HBU6, A0A0E0HBU7, A0A0E0HD16, A0A0E0HFY7, A0A0E0HG09, A0A0E0HII3, A0A0E0HT80, A0A0E0HWX5, A0A0E0HWX8, A0A0E0I374, A0A0E0I694, A0A0E0IBA4, A0A0E0IDU6, A0A0E0IFV3, A0A0E0IFY2, A0A0E0ILD6, A0A0E0ITS5, A0A0E0J1C4, A0A0E0J4Q6, A0A0E0JB27
Mixed, incl. Phloem loading, and Hsp20/alpha crystallin family: A0A0E0FPC7, A0A0E0FZR1, A0A0E0GH08, A0A0E0HJ11, A0A0E0IF64
Mixed, incl. Venom allergen 5-like, and FCERI mediated MAPK activation: A0A0E0FI05, A0A0E0G013, A0A0E0G6H8, A0A0E0GFL9, A0A0E0IIB2, A0A0E0ISX8, A0A0E0J468
Mixed, incl. VQ motif-containing protein 8/17/18/20/21/25, and Negative regulation of gibberellic acid mediated signaling pathway: A0A0E0FV71, A0A0E0GAP3, A0A0E0GMY3, A0A0E0GUP5, A0A0E0H0L7, A0A0E0H206, A0A0E0HD16, A0A0E0HFY7, A0A0E0HT80, A0A0E0HWX5, A0A0E0HWX8, A0A0E0I374, A0A0E0I694, A0A0E0IDU6, A0A0E0ILD6, A0A0E0J1C4
Mixed, incl. VQ motif-containing protein 8/17/18/20/21/25, and Negative regulation of gibberellic acid mediated signaling pathway: A0A0E0FV71, A0A0E0GAP3, A0A0E0GMY3, A0A0E0GUP5, A0A0E0H206, A0A0E0HD16, A0A0E0HFY7, A0A0E0HWX5, A0A0E0I374, A0A0E0IDU6, A0A0E0ILD6
Mostly uncharacterized, incl. Uncharacterized protein family, UPF0114, and Protein of unknown function (DUF1262): A0A0E0FHJ8, A0A0E0FQZ3, A0A0E0GRQ5, A0A0E0GTU1, A0A0E0HLH1, A0A0E0HPW9, A0A0E0HYE9, A0A0E0I089, A0A0E0I1N8, A0A0E0IR70, A0A0E0IVY7
Mixed, incl. Protein of unknown function (DUF1262), and Plant non-specific lipid-transfer protein/Par allergen: A0A0E0FQZ3, A0A0E0GTU1, A0A0E0HYE9, A0A0E0I089, A0A0E0IR70
Mixed, incl. Disease resistance protein, RPW8-like, and Jacalin-like lectin domain: A0A0E0FG83, A0A0E0FJM6, A0A0E0FZ04, A0A0E0G1H1, OrniCr002, A0A0E0H3V5, A0A0E0H6L7, A0A0E0H6M7, A0A0E0IWR4, A0A0E0J9W0
Mixed, incl. Disease resistance protein, RPW8-like, and Jacalin-like lectin domain: A0A0E0FG83, A0A0E0FZ04, OrniCr002, A0A0E0H6M7, A0A0E0J9W0
Mixed, incl. Cellular heat acclimation, and VQ motif-containing protein 8/17/18/20/21/25: A0A0E0GMY3, A0A0E0H206, A0A0E0HD16, A0A0E0I374, A0A0E0IDU6, A0A0E0ILD6
Mixed, incl. Uncharacterized protein At3g49055-like, and Uncharacterised protein family UPF0114: A0A0E0FHU8, A0A0E0FIL9, A0A0E0H935, A0A0E0IFT5, A0A0E0IL00
Mixed, incl. Protein WAVE-DAMPENED 2-like, and B3 DNA binding domain: A0A0E0FSL1, A0A0E0GQL5, A0A0E0J3T8, A0A0E0J706, A0A0E0JBK4
Mixed, incl. Defense response to Gram-negative bacterium, and SUMOylation of transcription cofactors: A0A0E0FMD6, A0A0E0H3A1, A0A0E0H739, A0A0E0HU82, A0A0E0I601, A0A0E0IQZ8, A0A0E0J5C3
Mixed, incl. Bifunctional nuclease superfamily, and Ligand-gated ion channel: A0A0E0FLP4, A0A0E0FM76, A0A0E0HII9, A0A0E0HLY7, A0A0E0IAM2, A0A0E0J1F8
